Purine salvage in Edaphobacter flagellatus HZ411

Genome GCF_025264665.1 (Acidobacteriota); 3 of 5 orthologous groups present.

- XapA, Purine nucleoside phosphorylase (COG0005; EC 2.4.2.1): KFE13_RS01440 (WP_260705346.1, 285 aa), KFE13_RS14255 (WP_260706966.1, 287 aa)
- Apt, Adenine/guanine phosphoribosyltransferases (COG0503; EC 2.4.2.7): KFE13_RS07025 (WP_260706453.1, 181 aa)
- HptA, Hypoxanthine-guanine phosphoribosyltransferase (COG0634; EC 2.4.2.8): KFE13_RS03590 (WP_260705812.1, 191 aa)
Not found in this genome: DeoD (COG0813), Hpt1 (COG2236)
